Organism: Ephemeroptericola cinctiostellae F02, genome GCF_003339525.1 (Betaproteobacteria); 4 of 12 orthologous groups of one pathway present.

- MenF, Isochorismate synthase (COG1169; EC 5.4.4.2): DTO96_RS06630 (WP_192878962.1, 399 aa)
  chorismate = isochorismate
- MenH, 2-succinyl-6-hydroxy-2,4-cyclohexadiene-1-carboxylate synthase (COG0596; EC 4.2.99.20): DTO96_RS00915 (WP_114561772.1, 251 aa), DTO96_RS06170 (WP_114562693.1, 230 aa), DTO96_RS10275 (WP_114563413.1, 317 aa), DTO96_RS11495 (WP_114563626.1, 298 aa)
  5-enolpyruvoyl-6-hydroxy-2-succinyl-cyclohex-3-ene-1-carboxylate = (1R,6R)-6-hydroxy-2-succinyl-cyclohexa-2,4-diene-1-carboxylate + pyruvate
- MenE/FadK, O-succinylbenzoic acid-CoA ligase (COG0318; EC 6.2.1.26): DTO96_RS03630 (WP_114563907.1, 558 aa), DTO96_RS04765 (WP_114562450.1, 546 aa), DTO96_RS11420 (WP_114563613.1, 1323 aa)
  2-succinylbenzoate + ATP + CoA = 2-succinylbenzoyl-CoA + AMP + diphosphate
- FadM, 1,4-dihydroxy-2-naphthoyl-CoA hydrolase (COG0824; EC 3.1.2.28): DTO96_RS11620 (WP_114563650.1, 138 aa)
  1,4-dihydroxy-2-naphthoyl-CoA + H2O = 1,4-dihydroxy-2-naphthoate + CoA + H(+)
Not found in this genome: MenD (COG1165), MenC (COG1441), MenB (COG0447), MenA (COG1575), MqnA (COG1427), Add (COG1816), MtnN (COG0775), MqnD (COG2107)

Pathway or system: Menaquinone biosynthesis.
